Regulon: Potri.004G065800 targets
Species: Populus trichocarpa
Database: PlantRegMap
Method: promoter motif matches that lie in conserved elements or pass the FunTFBS conservation filter

Targets with a functional binding site (FunTFBS) (42):
Potri.001G252600, Potri.012G103200, Potri.T020800, Potri.002G089500, Potri.005G171700, Potri.001G385200, Potri.001G404400, Potri.005G087500, Potri.001G266600, Potri.010G109200, Potri.011G052900, Potri.011G030100, Potri.001G330300, Potri.002G060200, Potri.014G094000, Potri.010G077900, Potri.001G081400, Potri.015G051600, Potri.006G115100, Potri.001G216300, Potri.002G116900, Potri.005G232300, Potri.003G073900, Potri.015G057900, Potri.005G063300,
Potri.002G030500, Potri.009G046800, Potri.017G026500, Potri.001G170500, Potri.007G105900, Potri.010G032300, Potri.002G161100, Potri.016G069700, Potri.001G204000, Potri.016G059500, Potri.010G223800, Potri.002G212000, Potri.001G031400, Potri.008G156600, Potri.001G290500, Potri.016G058100, Potri.004G048300

Targets with a motif in a conserved element (220):
Potri.004G177100 Potri.015G054300 Potri.019G080000 Potri.008G203400 Potri.001G384100 Potri.019G058200 Potri.003G084500 Potri.001G448500 Potri.009G007900 Potri.014G168800 Potri.018G149100 Potri.017G092400 Potri.011G076300 Potri.011G075000 Potri.005G243200 Potri.007G086400 Potri.018G048700 Potri.001G461400 Potri.011G131900 Potri.010G041600 Potri.001G326000 Potri.005G152800 Potri.006G155500 Potri.003G100100 Potri.001G275800
Potri.011G137500 Potri.003G047700 Potri.002G119200 Potri.003G067500 Potri.002G247500 Potri.001G434600 Potri.005G175800 Potri.010G163800 Potri.018G142100 Potri.008G059200 Potri.010G108200 Potri.004G038000 Potri.011G105600 Potri.001G037100 Potri.005G081000 Potri.009G008600 Potri.016G091000 Potri.006G267700 Potri.007G035200 Potri.006G155600 Potri.006G085300 Potri.005G259300 Potri.002G135900 Potri.011G163700 Potri.008G142100
Potri.013G137800 Potri.001G252400 Potri.005G139900 Potri.011G074900 Potri.009G053100 Potri.009G097200 Potri.013G100200 Potri.008G074300 Potri.006G135600 Potri.014G086500 Potri.002G148900 Potri.013G144500 Potri.005G154800 Potri.010G199600 Potri.018G016400 Potri.005G169200 Potri.002G051900 Potri.010G238400 Potri.013G138000 Potri.013G143300 Potri.008G085500 Potri.008G005100 Potri.005G021700 Potri.008G129100 Potri.001G328300
Potri.013G057500 Potri.010G204000 Potri.006G247300 Potri.004G117100 Potri.002G211300 Potri.015G101900 Potri.017G013500 Potri.006G079600 Potri.004G125300 Potri.008G062200 Potri.002G092700 Potri.001G107700 Potri.013G115700 Potri.003G067400 Potri.012G138200 Potri.010G025100 Potri.006G238900 Potri.010G045300 Potri.018G102800 Potri.014G168100 Potri.011G065600 Potri.002G116600 Potri.011G169000 Potri.016G105000 Potri.019G004100
Potri.010G209900 Potri.016G098300 Potri.018G097300 Potri.002G103100 Potri.003G049000 Potri.013G140000 Potri.015G077100 Potri.019G080900 Potri.019G013400 Potri.002G045500 Potri.001G096200 Potri.004G106500 Potri.003G163200 Potri.001G066800 Potri.005G194200 Potri.013G059300 Potri.003G165200 Potri.005G144900 Potri.010G127700 Potri.016G086300 Potri.007G050300 Potri.009G130100 Potri.015G015700 Potri.010G100700 Potri.001G127100
Potri.008G108800 Potri.008G086500 Potri.013G014900 Potri.015G046900 Potri.006G188900 Potri.009G042000 Potri.001G326300 Potri.009G013900 Potri.001G399600 Potri.010G253100 Potri.019G033300 Potri.002G050100 Potri.002G152200 Potri.002G137000 Potri.008G093500 Potri.001G268500 Potri.002G173500 Potri.002G066600 Potri.004G003100 Potri.003G050200 Potri.014G094200 Potri.009G095000 Potri.007G087300 Potri.003G091800 Potri.005G223200
Potri.018G018200 Potri.005G114700 Potri.001G384200 Potri.013G136600 Potri.006G080000 Potri.005G055300 Potri.009G106100 Potri.012G082900 Potri.003G037400 Potri.005G001000 Potri.008G152800 Potri.001G442900 Potri.007G021500 Potri.019G086200 Potri.011G074300 Potri.005G166400 Potri.009G076100 Potri.003G012700 Potri.001G158100 Potri.006G068100 Potri.010G126700 Potri.003G199200 Potri.014G125900 Potri.014G044500 Potri.011G013500
Potri.004G227400 Potri.001G190800 Potri.002G143600 Potri.018G025500 Potri.T068700 Potri.006G262900 Potri.001G157800 Potri.001G273900 Potri.018G136400 Potri.006G277800 Potri.006G060400 Potri.003G039600 Potri.002G252000 Potri.T134300 Potri.003G202600 Potri.001G137000 Potri.009G016500 Potri.002G136000 Potri.003G156500 Potri.014G104900 Potri.010G008800 Potri.013G011800 Potri.010G249500 Potri.001G424600 Potri.013G060200
Potri.011G031200 Potri.006G059900 Potri.004G048900 Potri.001G307800 Potri.014G034700 Potri.001G096300 Potri.002G162200 Potri.005G154600 Potri.001G069300 Potri.005G196300 Potri.010G113300 Potri.015G062200 Potri.003G175700 Potri.008G214500 Potri.006G117100 Potri.002G080000 Potri.002G197300 Potri.009G122300 Potri.012G066600 Potri.014G019800
